Organism: Streptomyces zhaozhouensis. Proteins placed by automatic annotation (unreviewed entries).

Sub-pathway: 2-amino-4-hydroxy-6-hydroxymethyl-7,8-dihydropteridine diphosphate from 7,8-dihydroneopterin triphosphate
Step 3 of 4: dihydroneopterin aldolase (EC 4.1.2.25). Genes: SAMN06297387_10949 (A0A286DWS2)
  7,8-dihydroneopterin = 6-hydroxymethyl-7,8-dihydropterin + glycolaldehyde [RHEA:10540]
Step 4 of 4: 2-amino-4-hydroxy-6-hydroxymethyldihydropteridine diphosphokinase (EC 2.7.6.3). Genes: SAMN06297387_10950 (A0A286DWQ8)
  6-hydroxymethyl-7,8-dihydropterin + ATP = (7,8-dihydropterin-6-yl)methyl diphosphate + AMP + H(+) [RHEA:11412]

Sub-pathway: 7,8-dihydrofolate from 2-amino-4-hydroxy-6-hydroxymethyl-7,8-dihydropteridine diphosphate and 4-aminobenzoate
Step 1 of 2: dihydropteroate synthase (EC 2.5.1.15). Genes: SAMN06297387_10948 (A0A286DWQ0)
  (7,8-dihydropterin-6-yl)methyl diphosphate + 4-aminobenzoate = 7,8-dihydropteroate + diphosphate [RHEA:19949]

Not placed at a step:
Other members. Genes: SAMN06297387_102443 (A0A286DQR5)

Pathway: tetrahydrofolate biosynthesis (cofactor biosynthesis) in Streptomyces zhaozhouensis.
